MapMan bin: Photosynthesis > calvin cycle > phosphoglycerate kinase
Species: Oryza alta
Database: MapMan bin assignment (PLAZA 5.0)
Identifier: 1.2.2
Parent bin: Photosynthesis > calvin cycle

Genes assigned to this bin (3):
- GWHGAZTO005510
- GWHGAZTO035549
- GWHGAZTO084462
